# Protein modification > S-glutathionylation

Organism: Triticum turgidum
Source: MapMan bin assignment (PLAZA 5.0)

Protein modification > S-glutathionylation > glutaredoxin (54):
TRITD5Bv1G019910, TRITD5Bv1G048080, TRITD3Bv1G251420, TRITD5Bv1G020030, TRITD3Bv1G142070, TRITD3Bv1G251360, TRITD7Av1G140930, TRITD3Av1G258020, TRITD2Bv1G181320, TRITD2Av1G172040, TRITD5Bv1G048060, TRITD2Av1G218260, TRITD7Av1G257950, TRITD3Av1G257980, TRITD7Bv1G208290, TRITD1Bv1G213140, TRITD3Av1G258010, TRITD3Av1G165770, TRITD3Av1G258170, TRITD5Av1G052340, TRITD5Bv1G019870, TRITD2Bv1G057300, TRITD5Bv1G048410, TRITD5Bv1G019730, TRITD3Av1G257740,
TRITD5Av1G019570, TRITD5Av1G052310, TRITD3Av1G257840, TRITD2Av1G043300, TRITD1Bv1G213210, TRITD7Bv1G104460, TRITD6Av1G153740, TRITD3Av1G058560, TRITD2Bv1G142240, TRITD5Av1G019400, TRITD5Av1G052740, TRITD5Av1G019450, TRITD5Bv1G019930, TRITD1Av1G211240, TRITD1Av1G211190, TRITD5Av1G019380, TRITD5Bv1G048130, TRITD2Av1G136990, TRITD3Bv1G251100, TRITD2Bv1G122490, TRITD3Bv1G251280, TRITD5Av1G052270, TRITD5Bv1G048190, TRITD5Av1G019540, TRITD6Bv1G139920,
TRITD5Bv1G019780, TRITD3Bv1G053110, TRITD5Av1G052240, TRITD5Bv1G048110

Identifier: 18.8
Parent bin: Protein modification
Child terms with annotated genes: Protein modification > S-glutathionylation > glutaredoxin (54)
